A KEGG organism pathway
Organism: Dyella thiooxydans (Prokaryotes > Bacteria > other Gammaproteobacteria > Dyella)
Projected from a reference pathway through KEGG orthologs, so not all of it need apply to this organism.

## Reactions
L-Arginine <=> D-Arginine (R00567, EC 5.1.1.10). Catalysed by amino-acid racemase: ATSB10_35000.
L-Alanine <=> D-Alanine (R00401, EC 5.1.1.1). Catalysed by alanine racemase: ATSB10_16670.
D-Alanine => D-Alanyl-D-alanine. ATP + 2 D-Alanine <=> ADP + Orthophosphate + D-Alanyl-D-alanine (R01150, EC 6.3.2.4). Catalysed by D-alanine-D-alanine ligase: ATSB10_22920.
L-Glutamine <=> D-Glutamine (R00579, EC 5.1.1.10). Catalysed by amino-acid racemase: ATSB10_35000.
D-Glutamine => D-Glutamate. D-Glutamine + H2O <=> D-Glutamate + Ammonia (R01579, EC 3.5.1.2). Catalysed by glutaminase: ATSB10_37060.
L-Serine <=> D-Serine (R00589, EC 5.1.1.10). Catalysed by amino-acid racemase: ATSB10_35000.
L-Ornithine <=> D-Ornithine (R00672, EC 5.1.1.10). Catalysed by amino-acid racemase: ATSB10_35000.
L-Cysteine <=> D-Cysteine (R00903, EC 5.1.1.10). Catalysed by amino-acid racemase: ATSB10_35000.
LL-2,6-Diaminoheptanedioate <=> meso-2,6-Diaminoheptanedioate (R02735, EC 5.1.1.7). Catalysed by diaminopimelate epimerase: ATSB10_29150.
meso-2,6-Diaminoheptanedioate => L-Lysine. meso-2,6-Diaminoheptanedioate <=> L-Lysine + CO2 (R00451, EC 4.1.1.20). Catalysed by bifunctional diaminopimelate decarboxylase / aspartate kinase: ATSB10_38160.
L-Lysine <=> D-Lysine (R00460, EC 5.1.1.10). Catalysed by amino-acid racemase: ATSB10_35000.

## Compounds on the reference map, across all species
Pyruvate; L-Glutamate; 2-Oxoglutarate; Oxaloacetate; Glycine; L-Alanine; L-Lysine; L-Aspartate; L-Arginine; L-Glutamine; L-Serine; L-Methionine; L-Ornithine; L-Phenylalanine; Acetaldehyde; L-Cysteine; D-Alanine; Putrescine; L-Histidine; L-Proline; Phenylpyruvate; L-Threonine; D-Glutamate; D-Aspartate; 5-Aminopentanoate; 2,5-Dioxopentanoate; D-Ornithine; N-Acetyl-L-glutamate; LL-2,6-Diaminoheptanedioate; meso-2,6-Diaminoheptanedioate; UDP-N-acetylmuramoyl-L-alanyl-D-glutamate; D-Lysine; D-Serine; D-Proline; D-Arginine; D-Cysteine; D-Glutamine; D-Threonine; D-Methionine; D-Alanyl-D-alanine; 5-Amino-2-oxopentanoic acid; Hydroxyproline; 4-Methylthio-2-oxobutanoic acid; Bacitracin; Cadaverine; D-Lombricine; 5-Oxo-D-proline; D-Phenylalanine; N-Phospho-D-lombricine; 6-Amino-2-oxohexanoate; 2-Amino-4-oxopentanoic acid; cis-4-Hydroxy-D-proline; 1-Pyrroline-2-carboxylate; 5-Guanidino-2-oxopentanoate; 5-D-Glutamyl-D-glutamyl-peptide; (2R,4S)-2,4-Diaminopentanoate; O-D-Alanyl-poly(ribitol phosphate); 1-Pyrroline-4-hydroxy-2-carboxylate; D-Alanyl-alanyl-poly(glycerolphosphate); (2R,5S)-2,5-Diaminohexanoate; N-Acetyl-D-phenylalanine; 2-Amino-5-oxohexanoate; Linatine; 2-Oxo-4-hydroxy-5-aminovalerate; Pyrrole-2-carboxylate; D-Histidine; Staphylopine; (2S)-2-Amino-4-{[(1R)-1-carboxy-2-(1H-imidazol-4-yl)ethyl]amino}butanoate; N-Acetyl-D-glutamate

This pathway is D-Amino acid metabolism - Dyella thiooxydans.
KEGG pathway dtx00470
Class: Metabolism > Metabolism of other amino acids

## Related pathways
Glycolysis / Gluconeogenesis; Citrate cycle (TCA cycle); Alanine, aspartate and glutamate metabolism; Glycine, serine and threonine metabolism; Cysteine and methionine metabolism; Lysine biosynthesis; Lysine degradation; Arginine and proline metabolism; Histidine metabolism; Phenylalanine metabolism; Peptidoglycan biosynthesis; Pyruvate metabolism
